Cofactor and Prosthetic Group Biosynthesis in Thermocrinis albus DSM 14484
Subsystem of EMBL GEMs Thermocrinis albus DSM 14484, a genome-scale metabolic model of Thermocrinis albus DSM 14484. It holds 114 reactions and 85 genes.
The model file names no subsystems; reactions are grouped by the subsystem or pathway that their identifiers have in BiGG, VMH, KEGG or MetaCyc, so a group may be only a fragment of its pathway.

reaction | equation | compartment | EC | gene rule | PMID
4-amino-4-deoxychorismate synthase | Chorismate + L-Glutamine -> 4-amino-4-deoxychorismate + L-Glutamate | cytosol | 2.6.1.85 | WP_012991494.1 or (WP_012991494.1 and WP_012991924.1) | -
4-aminobenzoate synthase | 4-amino-4-deoxychorismate -> 4-Aminobenzoate + H+ + Pyruvate | cytosol | 4.1.3.38 | WP_012991191.1 or WP_012991494.1 | -
Dihydropteroate synthase | 4-Aminobenzoate + 6-hydroxymethyl-dihydropterin pyrophosphate -> Dihydropteroate + Diphosphate | cytosol | 2.5.1.15 | - | -
Dihydrofolate synthase | ATP + Dihydropteroate + L-Glutamate -> ADP + 7,8-Dihydrofolate + H+ + Phosphate | cytosol | 6.3.2.17 | WP_012991313.1 or WP_041434152.1 | -
Dihydrofolate reductase | 7,8-Dihydrofolate + H+ + NADPH <-> NADP+ + 5,6,7,8-Tetrahydrofolate | cytosol | 1.5.1.3 | - | -
1-deoxy-D-xylulose 5-phosphate synthase | Glyceraldehyde 3-phosphate + H+ + Pyruvate -> CO2 + 1-deoxy-D-xylulose 5-phosphate | cytosol | 2.2.1.7 | WP_012991891.1 | -
1-deoxy-D-xylulose reductoisomerase | 1-deoxy-D-xylulose 5-phosphate + H+ + NADPH -> 2-C-methyl-D-erythritol 4-phosphate + NADP+ | cytosol | 1.1.1.267 | WP_012991404.1 | -
2-C-methyl-D-erythritol 4-phosphate cytidylyltransferase | 2-C-methyl-D-erythritol 4-phosphate + CTP + H+ -> 4-(cytidine 5'-diphospho)-2-C-methyl-D-erythritol + Diphosphate | cytosol | 2.7.7.60 | WP_012991946.1 | -
4-(cytidine 5'-diphospho)-2-C-methyl-D-erythritol kinase | 4-(cytidine 5'-diphospho)-2-C-methyl-D-erythritol + ATP -> 2-phospho-4-(cytidine 5'-diphospho)-2-C-methyl-D-erythritol + ADP + H+ | cytosol | 2.7.1.148 | - | -
2-C-methyl-D-erythritol 2,4-cyclodiphosphate synthase | 2-phospho-4-(cytidine 5'-diphospho)-2-C-methyl-D-erythritol -> 2-C-methyl-D-erythritol 2,4-cyclodiphosphate + CMP | cytosol | 4.6.1.12 | - | -
2C-methyl-D-erythritol 2,4 cyclodiphosphate dehydratase | 2-C-methyl-D-erythritol 2,4-cyclodiphosphate + NADH -> 1-hydroxy-2-methyl-2-(E)-butenyl 4-diphosphate + H2O + NAD+ | cytosol | - | WP_012991365.1 | -
1-hydroxy-2-methyl-2-(E)-butenyl 4-diphosphate reductase (dmpp) | H+ + 1-hydroxy-2-methyl-2-(E)-butenyl 4-diphosphate + NADH -> Dimethylallyl diphosphate + H2O + NAD+ | cytosol | 1.17.1.2 | WP_012991354.1 or WP_012991738.1 | -
Dimethylallyltranstransferase | Dimethylallyl diphosphate + Isopentenyl diphosphate -> Geranyl diphosphate + Diphosphate | cytosol | 2.5.1.1 | WP_012991150.1 or WP_012992472.1 | -
Geranyltranstransferase | Geranyl diphosphate + Isopentenyl diphosphate -> Farnesyl diphosphate + Diphosphate | cytosol | 2.5.1.10 | WP_012991150.1 or WP_012992472.1 | -
Heme O synthase | Farnesyl diphosphate + H2O + Protoheme -> Heme O + Diphosphate | cytosol | 2.5.1.- | WP_012992514.1 | -
Octaprenyl pyrophosphate synthase | Farnesyl diphosphate + 5 Isopentenyl diphosphate -> All-trans-Octaprenyl diphosphate + 5 Diphosphate | cytosol | 2.5.1.90 | WP_012992472.1 | -
1,4-dihydroxy-2-naphthoate octaprenyltransferase | 1,4-Dihydroxy-2-naphthoate + H+ + All-trans-Octaprenyl diphosphate -> 2-Demethylmenaquinol 8 + CO2 + Diphosphate | cytosol | 2.5.1.74 | WP_012992043.1 and WP_041434206.1 | -
S-adenosylmethione:2-demthylmenaquinole methyltransferase (menaquinone 8) | 2-Demethylmenaquinol 8 + S-Adenosyl-L-methionine -> S-Adenosyl-L-homocysteine + H+ + Menaquinol 8 | cytosol | 2.1.1.163 | WP_012992562.1 | -
Undecaprenyl diphosphate synthase | Farnesyl diphosphate + 8 Isopentenyl diphosphate -> 8 Diphosphate + Undecaprenyl diphosphate | cytosol | 2.5.1, 2.5.1.31, 2.5.1. | WP_012991613.1 | -
1-hydroxy-2-methyl-2-(E)-butenyl 4-diphosphate reductase (ipdp) | H+ + 1-hydroxy-2-methyl-2-(E)-butenyl 4-diphosphate + NADH -> H2O + Isopentenyl diphosphate + NAD+ | cytosol | 1.17.1.2 | WP_012991354.1 or WP_012991738.1 | -
Pyridoxine 5'-phosphate synthase | 1-deoxy-D-xylulose 5-phosphate + NAD+ + O-Phospho-4-hydroxy-L-threonine -> CO2 + H+ + 2 H2O + NADH + Pyridoxine 5'-phosphate + Phosphate | cytosol | - | WP_041434100.1 or (WP_012992155.1 and WP_041434100.1) | -
Pyridoxine 5'-phosphate oxidase | O2 + Pyridoxine 5'-phosphate -> Hydrogen peroxide + Pyridoxal 5'-phosphate | cytosol | 1.4.3.5 | WP_012991205.1 | -
D-alanine transaminase | D-Alanine + Pyridoxal 5'-phosphate -> Pyridoxamine 5'-phosphate + Pyruvate | cytosol | - | WP_012991487.1 | -
Hypothetical enyme | H2O + Pyridoxamine 5'-phosphate -> Phosphate + Pyridoxamine | cytosol | 3.1.3.74 | WP_012992216.1 | -
Pyridoxamine 5'-phosphate oxidase | H2O + O2 + Pyridoxamine 5'-phosphate -> Hydrogen peroxide + Ammonium + Pyridoxal 5'-phosphate | cytosol | 1.4.3.5 | WP_012991205.1 | -
Alanine transaminase | L-Alanine + Pyridoxal 5'-phosphate -> Pyridoxamine 5'-phosphate + Pyruvate | cytosol | - | WP_012991487.1 | -
Pyridoxal 5-phosphate phosphatase | H2O + Pyridoxal 5'-phosphate -> Phosphate + Pyridoxal | cytosol | 3.1.3.74 | WP_012992216.1 | -
Pyridoxal kinase | ATP + Pyridoxal -> ADP + H+ + Pyridoxal 5'-phosphate | cytosol | 2.7.1.35 | - | -
Pyridoxine 5-phosphate phosphatase | H2O + Pyridoxine 5'-phosphate -> Phosphate + Pyridoxine | cytosol | 3.1.3.74 | WP_012992216.1 | -
Thiazole phosphate synthesis | ATP + Dehydroglycine + 1-deoxy-D-xylulose 5-phosphate + H+ + IscS with bound sulfur + NADPH -> 4-Methyl-5-(2-phosphoethyl)-thiazole + AMP + CO2 + 2 H2O + IscS sulfur acceptor protein + NADP+ + Diphosphate | cytosol | - | WP_012991301.1 and WP_012991992.1 and WP_012992154.1 and WP_012992320.1 | -
Thiamine-phosphate diphosphorylase | 2-Methyl-4-amino-5-hydroxymethylpyrimidine diphosphate + 4-Methyl-5-(2-phosphoethyl)-thiazole + H+ -> Diphosphate + Thiamin monophosphate | cytosol | 2.5.1.3 | WP_012991289.1 or WP_012991992.1 | -
Thiamine-phosphate kinase | ATP + Thiamin monophosphate -> ADP + Thiamine diphosphate | cytosol | 2.7.4.16 | WP_012991906.1 or WP_012992017.1 | -
ISC Cysteine desulfuration | L-Cysteine + IscS sulfur acceptor protein -> L-Alanine + IscS with bound sulfur | cytosol | - | WP_012991301.1 | -
ISC [2Fe-2S] regeneration | [2Fe-1S] desulfurated iron-sulfur cluster + IscS with bound sulfur + IscU scaffold protein -> 4 H+ + IscS sulfur acceptor protein + IscU with bound [2Fe-2S] cluster | cytosol | - | WP_012991301.1 and WP_012992018.1 | -
ISC [2Fe-2S] Synthesis II | FADH2 + 2 Fe2+ + 2 IscS with bound sulfur + IscU with bound [2Fe-2S] cluster -> FAD + 6 H+ + 2 IscS sulfur acceptor protein + IscU with two bound [2Fe-2S] clusters | cytosol | - | WP_012991301.1 and WP_012992018.1 | -
ISC [4Fe-4S] Reduction | FADH2 + 2 H+ + IscU with two bound [2Fe-2S] clusters -> FAD + IscU with bound [4Fe-4S] cluster | cytosol | - | WP_012991301.1 and WP_012992018.1 | -
ISC [4Fe-4S] Transfer | 4 H+ + IscU with bound [4Fe-4S] cluster -> [4Fe-4S] iron-sulfur cluster + IscU scaffold protein | cytosol | - | WP_012991301.1 and WP_012992018.1 | -
Lipoate synthase | [4Fe-4S] iron-sulfur cluster + 2 S-Adenosyl-L-methionine + H+ + NAD+ + Octanoate (protein bound) -> [2Fe-2S] iron-sulfur cluster + 2 5'-Deoxyadenosine + 2 Fe2+ + Lipoate (protein bound) + 2 L-Methionine + NADH | cytosol | - | WP_012992109.1 | -
Biotin synthase | [2Fe-2S] iron-sulfur cluster + S-Adenosyl-L-methionine + Dethiobiotin -> [2Fe-1S] desulfurated iron-sulfur cluster + Biotin + 5'-Deoxyadenosine + H+ + L-Methionine | cytosol | - | WP_012991964.1 | -
Biotin synthase | Dethiobiotin + 2 Sulfur <-> Biotin + Hydrogen sulfide | cytosol | 2.8.1.6 | WP_012991964.1 | -
5'-deoxyadenosine nuclosidase | 5'-Deoxyadenosine + H2O -> 5'-deoxyribose + Adenine | cytosol | - | - | -
Ferrochelatase | Fe2+ + Protoporphyrin -> 2 H+ + Protoheme | cytosol | 4.99.1.1 | WP_012992012.1 | -
Sirohydrochlorin ferrochelatase | Fe2+ + Sirohydrochlorin -> 3 H+ + Siroheme | cytosol | 4.99.1.4 | WP_012992353.1 or WP_041434230.1 | -
ISC [2Fe-2S] Transfer | 4 H+ + IscU with bound [2Fe-2S] cluster -> [2Fe-2S] iron-sulfur cluster + IscU scaffold protein | cytosol | - | WP_012991301.1 and WP_012992018.1 | -
MoaD sulfuration (nadh, assumed) | IscS with bound sulfur + MoaD Protein with bound AMP + NADH -> AMP + IscS sulfur acceptor protein + MoaD Protein with thiocarboxylate + NAD+ | cytosol | - | - | -
Molybdopterin synthase | Cyclic pyranopterin monophosphate + Cu2+ + 2 MoaD Protein with thiocarboxylate -> 5 H+ + 2 MoaD Protein with carboxylate + Molybdopterin | cytosol | - | - | -
Molybdopterin synthase sulfurylase | ATP + H+ + MoaD Protein with carboxylate -> MoaD Protein with bound AMP + Diphosphate | cytosol | - | - | -
Molybdopterin adenylyltransferase | ATP + H+ + Molybdopterin -> Adenylated molybdopterin + Diphosphate | cytosol | 2.7.7.75 | WP_012991386.1 | -
Bis-molybdenum cofactor synthase | Molybdenum cofactor + Adenylated molybdopterin -> AMP + Bis-molybdenum cofactor + Cu2+ | cytosol | - | WP_012991881.1 | -
Bis-molybdopterin guanine dinucleotide synthase (single GDP) | Bis-molybdenum cofactor + GTP + H+ -> Bis-molybdopterin mono-guanine dinucleotide + Diphosphate | cytosol | - | WP_012991416.1 | -
Bis-molybdopterin guanine dinucleotide synthase | Bis-molybdopterin mono-guanine dinucleotide + GTP + H+ -> Bis-molybdopterin guanine dinucleotide + Diphosphate | cytosol | - | WP_012991416.1 | -
Molybdenum cofactor synthase | 2 H+ + Molybdate + Adenylated molybdopterin -> AMP + Cu2+ + H2O + Molybdenum cofactor | cytosol | - | WP_012991881.1 | -
Glutamyl-tRNA synthetase | ATP + L-Glutamate + TRNA (Glu) -> AMP + L-Glutamyl-tRNA(Glu) + Diphosphate | cytosol | 6.1.1.24 | WP_012992571.1 | -
Glutamyl-tRNA reductase | L-Glutamyl-tRNA(Glu) + H+ + NADPH -> L-Glutamate 1-semialdehyde + NADP+ + TRNA (Glu) | cytosol | 1.2.1.70 | WP_012992396.1 | -
Glutamate-1-semialdehyde aminotransferase | L-Glutamate 1-semialdehyde <-> 5-Amino-4-oxopentanoate | cytosol | 5.4.3.8 | WP_012991510.1 | -
Porphobilinogen synthase | 2 5-Amino-4-oxopentanoate -> H+ + 2 H2O + Porphobilinogen | cytosol | 4.2.1.24 | WP_012992042.1 | -
Hydroxymethylbilane synthase | H2O + 4 Porphobilinogen -> Hydroxymethylbilane + 4 Ammonium | cytosol | 4.3.1.8 | WP_012991287.1 | -
Uroporphyrinogen-III synthase | Hydroxymethylbilane -> H2O + Uroporphyrinogen III | cytosol | 4.2.1.75 | WP_012992353.1 | -
Uroporphyrinogen methyltransferase | 2 S-Adenosyl-L-methionine + Uroporphyrinogen III -> 2 S-Adenosyl-L-homocysteine + Dihydrosirohydrochlorin + H+ | cytosol | 2.1.1.107 | WP_012992353.1 or WP_041434230.1 | -
Sirohydrochlorin dehydrogenase (NAD) | Dihydrosirohydrochlorin + NAD+ -> H+ + NADH + Sirohydrochlorin | cytosol | 1.3.1.76 | WP_012992353.1 or WP_041434230.1 | -
Uroporphyrinogen decarboxylase (uroporphyrinogen III) | 4 H+ + Uroporphyrinogen III -> 4 CO2 + Coproporphyrinogen III | cytosol | 4.1.1.37 | WP_012991585.1 | -
Coproporphyrinogen oxidase (O2 required) | Coproporphyrinogen III + 2 H+ + O2 -> 2 CO2 + 2 H2O + Protoporphyrinogen IX | cytosol | 1.3.3.3 | WP_012991523.1 | -
Protoporphyrinogen oxidase (aerobic) | 1.5 O2 + Protoporphyrinogen IX -> 3 H2O + Protoporphyrin | cytosol | 1.3.3.4 | WP_012991952.1 | -
Oxygen Independent coproporphyrinogen-III oxidase | 2 S-Adenosyl-L-methionine + Coproporphyrinogen III -> 2 CO2 + 2 5'-Deoxyadenosine + 2 L-Methionine + Protoporphyrinogen IX | cytosol | 1.3.99.22 | WP_012992040.1 | -
O-Phospho-4-hydroxy-L-threonine:2-oxoglutarate aminotransferase | L-Glutamate + 2-Oxo-3-hydroxy-4-phosphobutanoate <-> 2-Oxoglutarate + O-Phospho-4-hydroxy-L-threonine | cytosol | 2.6.1.52 | - | -
4-Hydroxy-L-threonine synthase | H2O + O-Phospho-4-hydroxy-L-threonine -> 4-Hydroxy-L-threonine + Phosphate | cytosol | 4.2.3.1 | WP_012991597.1 | -
4-Hydroxy-L-threonine kinase | 4-Hydroxy-L-threonine + ATP -> ADP + H+ + O-Phospho-4-hydroxy-L-threonine | cytosol | 2.7.1 | - | -
Aspartate 1-decarboxylase | L-Aspartate + H+ -> Beta-Alanine + CO2 | cytosol | 4.1.1.15 | WP_012991727.1 | -
Pantothenate synthase | Beta-Alanine + ATP + (R)-Pantoate -> AMP + H+ + (R)-Pantothenate + Diphosphate | cytosol | 6.3.2.1 | WP_012992303.1 | -
Pantothenate kinase | ATP + (R)-Pantothenate -> D-4'-Phosphopantothenate + ADP + H+ | cytosol | 2.7.1.33 | WP_012991930.1 | -
Phosphopantothenate-cysteine ligase | D-4'-Phosphopantothenate + CTP + L-Cysteine -> N-((R)-4-Phosphopantothenoyl)-L-cysteine + CMP + H+ + Diphosphate | cytosol | 6.3.2.5 | WP_012992504.1 | -
Phosphopantothenoylcysteine decarboxylase | N-((R)-4-Phosphopantothenoyl)-L-cysteine + H+ -> CO2 + Pantetheine 4'-phosphate | cytosol | 4.1.1.36 | WP_012992504.1 | -
Pantetheine-phosphate adenylyltransferase | ATP + H+ + Pantetheine 4'-phosphate -> Dephospho-CoA + Diphosphate | cytosol | 2.7.7.3 | WP_012991717.1 | -
Dephospho-CoA kinase | ATP + Dephospho-CoA -> ADP + CoA + H+ | cytosol | 2.7.1.24 | WP_012991078.1 | -
L-aspartate oxidase | L-Aspartate + Ubiquinone-8 -> H+ + Iminoaspartate + Ubiquinol-8 | cytosol | - | WP_041434046.1 | -
Quinolinate synthase | Dihydroxyacetone phosphate + Iminoaspartate -> 2 H2O + Phosphate + Quinolinate | cytosol | 2.5.1.72 | WP_012991364.1 | -
Nicotinate-nucleotide diphosphorylase (carboxylating) | 2 H+ + 5-Phospho-alpha-D-ribose 1-diphosphate + Quinolinate -> CO2 + Nicotinate D-ribonucleotide + Diphosphate | cytosol | 2.4.2.19 | WP_041434241.1 | -
L-aspartate oxidase | L-Aspartate + Menaquinone 8 -> H+ + Iminoaspartate + Menaquinol 8 | cytosol | - | WP_041434046.1 | -
L-aspartate oxidase | L-Aspartate + Fumarate -> H+ + Iminoaspartate + Succinate | cytosol | 1.5.99 | WP_041434046.1 | -
L-aspartate oxidase | L-Aspartate + O2 -> H+ + Hydrogen peroxide + Iminoaspartate | cytosol | 1.4.3.16 | WP_041434046.1 | -
Biotin synthase | S-Adenosyl-L-methionine + Dethiobiotin + Sulfur -> Biotin + 5'-Deoxyadenosine + H+ + L-Methionine | cytosol | 2.8.1.6 | WP_012991964.1 | -
Cyclic pyranopterin monophosphate synthase | GTP + H2O -> Cyclic pyranopterin monophosphate + Diphosphate | cytosol | 4.1.99.18 | WP_012991111.1 and WP_012991449.1 | -
3,4-Dihydroxy-2-butanone-4-phosphate synthase | D-Ribulose 5-phosphate -> 3,4-dihydroxy-2-butanone 4-phosphate + Formate + H+ | cytosol | 4.1.99.12 | WP_012991328.1 | -
Riboflavin synthase | 4-(1-D-Ribitylamino)-5-aminouracil + 3,4-dihydroxy-2-butanone 4-phosphate -> 6,7-Dimethyl-8-(1-D-ribityl)lumazine + 2 H2O + Phosphate | cytosol | 2.5.1.78 | WP_012992304.1 | -
Riboflavin synthase | 2 6,7-Dimethyl-8-(1-D-ribityl)lumazine -> 4-(1-D-Ribitylamino)-5-aminouracil + Riboflavin | cytosol | 2.5.1.9 | WP_012991678.1 | -
Riboflavin kinase | ATP + Riboflavin -> ADP + FMN + H+ | cytosol | 2.7.1.26 | WP_012991684.1 | -
FMN adenylyltransferase | ATP + FMN + H+ -> FAD + Diphosphate | cytosol | 2.7.7.2 | WP_012991684.1 | -
FMN reductase | FMN + H+ + NADH -> Reduced FMN + NAD+ | cytosol | 1.5.1.42 | WP_041434224.1 | -
Erythrose 4-phosphate dehydrogenase | D-Erythrose 4-phosphate + H2O + NAD+ <-> 4-Phospho-D-erythronate + 2 H+ + NADH | cytosol | 1.2.1.72 | WP_012991958.1 | -
Erythronate 4-phosphate (4per) dehydrogenase | 4-Phospho-D-erythronate + NAD+ <-> H+ + NADH + 2-Oxo-3-hydroxy-4-phosphobutanoate | cytosol | 1.1.1.290 | WP_012992505.1 | -
GDP diphosphokinase | ATP + GDP -> AMP + H+ + Guanosine 3',5'-bis(diphosphate) | cytosol | 2.7.6.5 | WP_012992214.1 | -
Guanosine-3',5'-bis(diphosphate) 3'-diphosphatase | H2O + Guanosine 3',5'-bis(diphosphate) -> GDP + Diphosphate | cytosol | 3.1.7.2 | WP_012991822.1 | -
GTP cyclohydrolase I | GTP + H2O -> 2-Amino-4-hydroxy-6-(erythro-1,2,3-trihydroxypropyl)dihydropteridine triphosphate + Formate + H+ | cytosol | 3.5.4.16 | WP_012991324.1 or WP_012992290.1 | -
Dihydroneopterin triphosphate pyrophosphatase | 2-Amino-4-hydroxy-6-(erythro-1,2,3-trihydroxypropyl)dihydropteridine triphosphate + H2O -> Dihydroneopterin monophosphate + H+ + Diphosphate | cytosol | 3.6.1.67 | WP_012991988.1 | -
Dihydroneopterin monophosphate dephosphorylase | Dihydroneopterin monophosphate + H2O -> Dihydroneopterin + Phosphate | cytosol | 3.6.1.- | WP_012991988.1 or WP_041434098.1 | -
Dihydroneopterin aldolase reversible | Dihydroneopterin <-> 6-hydroxymethyl dihydropterin + Glycolaldehyde | cytosol | 4.1.2.25 | WP_012992029.1 | -
6-hydroxymethyl-dihydropterin pyrophosphokinase | 6-hydroxymethyl dihydropterin + ATP -> 6-hydroxymethyl-dihydropterin pyrophosphate + AMP + H+ | cytosol | 2.7.6.3 | WP_012992479.1 | -
GTP cyclohydrolase II (25drapp) | GTP + 3 H2O -> 2,5-Diamino-6-(ribosylamino)-4-(3H)-pyrimidinone 5'-phosphate + Formate + 2 H+ + Diphosphate | cytosol | 3.5.4.25 | WP_012991328.1 | -
Diaminohydroxyphosphoribosylaminopryrimidine deaminase (25drapp) | 2,5-Diamino-6-(ribosylamino)-4-(3H)-pyrimidinone 5'-phosphate + H+ + H2O -> 5-Amino-6-(5'-phosphoribosylamino)uracil + Ammonium | cytosol | 3.5.4.26 | WP_041434122.1 | -
5-amino-6-(5-phosphoribosylamino)uracil reductase | 5-Amino-6-(5'-phosphoribosylamino)uracil + H+ + NADPH -> 5-Amino-6-(5'-phosphoribitylamino)uracil + NADP+ | cytosol | 1.1.1.193 | WP_012991933.1 or WP_041434122.1 | -
Pyrimidine phosphatase | 5-Amino-6-(5'-phosphoribitylamino)uracil + H2O -> 4-(1-D-Ribitylamino)-5-aminouracil + Phosphate | cytosol | 3.1.3.- | - | -
GTP diphosphokinase | ATP + GTP -> AMP + Guanosine 3'-diphosphate 5'-triphosphate + H+ | cytosol | 2.7.6.5 | WP_012992214.1 | -
Guanosine 3'-diphosphate 5'-triphosphate 3'-diphosphatase | Guanosine 3'-diphosphate 5'-triphosphate + H2O -> GTP + Diphosphate | cytosol | 3.1.7.2 | WP_012991822.1 | -
Hydroxymethylpyrimidine kinase (ATP) | 4-Amino-5-hydroxymethyl-2-methylpyrimidine + ATP -> 4-Amino-2-methyl-5-phosphomethylpyrimidine + ADP + H+ | cytosol | 2.7.1.49 | WP_012991289.1 | -
Phosphomethylpyrimidine kinase | 4-Amino-2-methyl-5-phosphomethylpyrimidine + ATP -> 2-Methyl-4-amino-5-hydroxymethylpyrimidine diphosphate + ADP | cytosol | 2.7.4.7 | WP_012991289.1 | -
3-methyl-2-oxobutanoate hydroxymethyltransferase | 3-Methyl-2-oxobutanoate + H2O + 5,10-Methylenetetrahydrofolate -> 2-Dehydropantoate + 5,6,7,8-Tetrahydrofolate | cytosol | 2.1.2.11 | WP_012991154.1 | -
2-dehydropantoate 2-reductase | 2-Dehydropantoate + H+ + NADPH -> NADP+ + (R)-Pantoate | cytosol | 1.1.1.169 | WP_041434214.1 | -
NAD diphosphatase | H2O + NAD+ -> AMP + 2 H+ + NMN | cytosol | 3.6.1.9 | - | -
Nicotinamide-nucleotide adenylyltransferase | ATP + H+ + NMN -> NAD+ + Diphosphate | cytosol | 2.7.7.18 | WP_012991560.1 | -
NAD kinase | ATP + NAD+ -> ADP + H+ + NADP+ | cytosol | 2.7.1.23 | WP_012992271.1 | -
NAD synthase (nh3) | ATP + Deamino-NAD+ + Ammonium -> AMP + H+ + NAD+ + Diphosphate | cytosol | 6.3.1.5 | WP_012991319.1 | -
Nicotinamidase | H2O + Nicotinamide -> Nicotinate + Ammonium | cytosol | 3.5.1.19 | WP_012992401.1 | -
Octanoate non-lipoylated apo domain ligase | ATP + H+ + Octanoate (n-C8:0) -> AMP + Octanoate (protein bound) + Diphosphate | cytosol | - | WP_012991271.1 | -
Tyrosine lyase | S-Adenosyl-L-methionine + NADPH + L-Tyrosine -> P-Cresol + 5'-Deoxyadenosine + Dehydroglycine + H+ + L-Methionine + NADP+ | cytosol | 4.1.99.19 | WP_012992319.1 | -

Genes: WP_012991597.1, WP_012991191.1, WP_012991494.1, WP_012991924.1, WP_012991487.1, WP_012992562.1, WP_012991933.1, WP_041434122.1, WP_012991727.1, WP_041434046.1, WP_012991881.1, WP_012991416.1, WP_012991964.1, WP_012991111.1, WP_012991449.1, WP_012991523.1, WP_012992040.1, WP_012991328.1, WP_012991313.1, WP_041434152.1, WP_012992043.1, WP_041434206.1, WP_012992029.1, WP_012991150.1, WP_012992472.1, WP_012991354.1, WP_012991738.1, WP_012991988.1, WP_041434098.1, WP_012991078.1, WP_041434214.1, WP_012991404.1, WP_012991891.1, WP_012991958.1, WP_012992012.1, WP_012991684.1, WP_041434224.1, WP_012991510.1, WP_012992214.1, WP_012991822.1, WP_012992396.1, WP_012992571.1, WP_012991324.1, WP_012992290.1, WP_012992514.1, WP_012991287.1, WP_012991289.1, WP_012992479.1, WP_012992216.1, WP_012991301.1, WP_012992018.1, WP_012992109.1, WP_012991365.1, WP_012991946.1, WP_012991154.1, WP_012991386.1, WP_012992271.1, WP_012991319.1, WP_012991560.1, WP_012992401.1, WP_041434241.1, WP_012991271.1, WP_012992303.1, WP_012991205.1, WP_041434100.1, WP_012992155.1, WP_012992505.1, WP_012991930.1, WP_012992042.1, WP_012992504.1, WP_012991952.1, WP_012991717.1, WP_012991364.1, WP_012992304.1, WP_012991678.1, WP_012992353.1, WP_041434230.1, WP_012991992.1, WP_012992154.1, WP_012992320.1, WP_012991906.1, WP_012992017.1, WP_012992319.1, WP_012991613.1, WP_012991585.1